Protein translocation > peroxisome
Elaeis guineensis, MapMan bin assignment (PLAZA 5.0)

Identifier: 23.4
Parent bin: Protein translocation
Child terms with annotated genes: Protein translocation > peroxisome > importomer translocation system (25); Protein translocation > peroxisome > PEX19 insertion system (5)

Protein translocation > peroxisome > importomer translocation system (25):
- p5.00_sc00001_p0417
- p5.00_sc00009_p0154
- p5.00_sc00010_p0107
- p5.00_sc00017_p0062
- p5.00_sc00025_p0085
- p5.00_sc00026_p0051
- p5.00_sc00036_p0164
- p5.00_sc00038_p0165
- p5.00_sc00050_p0146
- p5.00_sc00055_p0065
- p5.00_sc00063_p0033
- p5.00_sc00071_p0052
- p5.00_sc00077_p0031
- p5.00_sc00083_p0069
- p5.00_sc00103_p0019
- p5.00_sc00114_p0002
- p5.00_sc00117_p0032
- p5.00_sc00133_p0030
- p5.00_sc00135_p0066
- p5.00_sc00167_p0008
- p5.00_sc00167_p0009
- p5.00_sc00198_p0024
- p5.00_sc00380_p0003
- p5.00_sc00587_p0003
- p5.00_sc02522_p0001

Protein translocation > peroxisome > PEX19 insertion system (5):
- p5.00_sc00002_p0227
- p5.00_sc00008_p0144
- p5.00_sc00023_p0043
- p5.00_sc00061_p0030
- p5.00_sc00437_p0002
